Fatty acid beta-oxidation in Agromyces aureus

Class: Lipid metabolism. Proteins placed by automatic annotation (unreviewed entries).

Member: 3-hydroxyacyl-CoA dehydrogenase (EC 1.1.1.35). Genes: ATC03_09245 (A0A191WF38)
  a (3S)-3-hydroxyacyl-CoA + NAD(+) = a 3-oxoacyl-CoA + NADH + H(+) [RHEA:22432]
